NAD(+) biosynthesis in Castor canadensis

Class: Cofactor biosynthesis. Proteins placed by automatic annotation (unreviewed entries).

Sub-pathway: nicotinamide D-ribonucleotide from 5-phospho-alpha-D-ribose 1-diphosphate and nicotinamide
Step 1 of 1: nicotinamide phosphoribosyltransferase (EC 2.4.2.12). Genes: Nampt (A0A250YIW7)
  beta-nicotinamide D-ribonucleotide + diphosphate = 5-phospho-alpha-D-ribose 1-diphosphate + nicotinamide + H(+) [RHEA:16149]

Sub-pathway: nicotinate D-ribonucleotide from nicotinate
Step 1 of 1: nicotinate phosphoribosyltransferase (EC 6.3.4.21). Genes: Naprt (A0A250YJL9)
  5-phospho-alpha-D-ribose 1-diphosphate + nicotinate + ATP + H2O = nicotinate beta-D-ribonucleotide + ADP + phosphate + diphosphate [RHEA:36163]

Sub-pathway: deamido-NAD(+) from nicotinate D-ribonucleotide
Step 1 of 1: nicotinate-nucleotide adenylyltransferase (EC 2.7.7.18); nicotinamide-nucleotide adenylyltransferase (EC 2.7.7.1). Genes: Nmnat2 (A0A8C0ZRN9)
  nicotinate beta-D-ribonucleotide + ATP + H(+) = deamido-NAD(+) + diphosphate [RHEA:22860]
  beta-nicotinamide D-ribonucleotide + ATP + H(+) = diphosphate + NAD(+) [RHEA:21360]

Sub-pathway: quinolinate from L-kynurenine
Step 1 of 3: kynurenine 3-monooxygenase (EC 1.14.13.9). Genes: Kmo (A0A8B7VGY7)
  L-kynurenine + NADPH + O2 + H(+) = 3-hydroxy-L-kynurenine + NADP(+) + H2O [RHEA:20545]
Step 2 of 3: kynureninase (EC 3.7.1.3). Genes: Kynu (A0A250YIJ1)
  L-kynurenine + H2O = anthranilate + L-alanine + H(+) [RHEA:16813]
  3-hydroxy-L-kynurenine + H2O = 3-hydroxyanthranilate + L-alanine + H(+) [RHEA:25143]

Not placed at a step:
Other members. Genes: Qprt (A0A8B7U163), Haao (A0A8B7U1F9), Nadsyn1 (A0A8B7UZG4), Nmnat3 (A0AC58LGZ3)
